Thiamine diphosphate biosynthesis in Klenkia marina

Class: Cofactor biosynthesis. Proteins placed by automatic annotation (unreviewed entries).

Sub-pathway: 4-amino-2-methyl-5-diphosphomethylpyrimidine from 5-amino-1-(5-phospho-D-ribosyl)imidazole
Step 2 of 3: hydroxymethylpyrimidine kinase (EC 2.7.1.49); phosphooxymethylpyrimidine kinase (EC 2.7.4.7). Genes: SAMN03159343_3905 (A0A1G4Z0E0)
  4-amino-5-hydroxymethyl-2-methylpyrimidine + ATP = 4-amino-2-methyl-5-(phosphooxymethyl)pyrimidine + ADP + H(+) [RHEA:23096]
  4-amino-2-methyl-5-(phosphooxymethyl)pyrimidine + ATP = 4-amino-2-methyl-5-(diphosphooxymethyl)pyrimidine + ADP [RHEA:19893]

Sub-pathway: 4-methyl-5-(2-phosphoethyl)-thiazole from 5-(2-hydroxyethyl)-4-methylthiazole
Step 1 of 1: hydroxyethylthiazole kinase (EC 2.7.1.50). Genes: thiM (SAMN03159343_3907, A0A1G4Z0G2)
  5-(2-hydroxyethyl)-4-methylthiazole + ATP = 4-methyl-5-(2-phosphooxyethyl)-thiazole + ADP + H(+) [RHEA:24212]

Sub-pathway: thiamine phosphate from 4-amino-2-methyl-5-diphosphomethylpyrimidine and 4-methyl-5-(2-phosphoethyl)-thiazole
Step 1 of 1: thiamine phosphate synthase (EC 2.5.1.3). Genes: thiE (SAMN03159343_3906, A0A1G4Z0F4)
  2-[(2R,5Z)-2-carboxy-4-methylthiazol-5(2H)-ylidene]ethyl phosphate + 4-amino-2-methyl-5-(diphosphooxymethyl)pyrimidine + 2 H(+) = thiamine phosphate + CO2 + diphosphate [RHEA:47844]
  2-(2-carboxy-4-methylthiazol-5-yl)ethyl phosphate + 4-amino-2-methyl-5-(diphosphooxymethyl)pyrimidine + 2 H(+) = thiamine phosphate + CO2 + diphosphate [RHEA:47848]
  4-methyl-5-(2-phosphooxyethyl)-thiazole + 4-amino-2-methyl-5-(diphosphooxymethyl)pyrimidine + H(+) = thiamine phosphate + diphosphate [RHEA:22328]

Sub-pathway: thiamine diphosphate from thiamine phosphate
Step 1 of 1: thiamine-phosphate kinase (EC 2.7.4.16). Genes: thiL (SAMN03159343_2892, A0A1G4YHY9)
  thiamine phosphate + ATP = thiamine diphosphate + ADP [RHEA:15913]
